A KEGG organism pathway
Organism: Tachyglossus aculeatus (Australian echidna) (Eukaryotes > Animals > Mammals > Monotremata)
Genes are placed on KEGG's reference pathway by orthology. The organism may not use every step.
Only part of this genome's gene assignments is listed here.

Interactions and regulation (reference wiring, genes placed by orthology):
Key: -> activation, -| inhibition, => induced expression, =| repressed expression, --- binding, -+- dissociation, ..> indirect effect, -/- lost interaction, ... state change.
TLR4 -> TICAM1 (indirect effect)
TICAM1 => 119949108 [IFNB] (indirect effect)
IFNG -> IFNGR1/IFNGR2
IFNGR1/IFNGR2 -> NOS2 (indirect effect)
TNF -> TNFRSF1A
TNFRSF1A -> NOS2 (indirect effect)
the complex of 119933403 [TLR6] + TLR2 -> MYD88
MYD88 -> IRAK1/IRAK4
MYD88 -> NOS2 (indirect effect)
IRAK1/IRAK4 -> TRAF6
TRAF6 -> MAP2K4; IKBKG/CHUK/IKBKB (indirect effect)
TRAF6 -> MAPK3; MAPK13 group (MAPK13, MAPK14, MAPK11, MAPK12) (phosphorylation, indirect effect)
MAP2K4 -> MAPK8/MAPK10/MAPK9 (phosphorylation)
MAPK8/MAPK10/MAPK9 -> FOS/JUN (phosphorylation)
FOS/JUN => 119949108 [IFNB]; TNF; IL12A/IL12B; IL6; 119939549 [CCL3]
MAPK13 group -> FOS/JUN
MAPK13 group -> PPP2R1B group (PPP2R1B, PPP2R1A, PPP2R2D, PPP2R2C, PPP2R2A, PPP2R2B, PPP2CB, PPP2CA) (indirect effect)
PPP2R1B group -| IRAK1/IRAK4 (dephosphorylation)
MAPK3 -> FOS/JUN
IKBKG/CHUK/IKBKB phosphorylates NFKBIA
NFKBIA -+- NFKB1/RELA/119941757 [RELA]
NFKB1/RELA/119941757 [RELA] -> PPP2R1B group
NFKB1/RELA/119941757 [RELA] => 119934295 [IL1B]
TLR9 -> MYD88
CALR/119940309 [CALR] -| C1QA/C1QB/C1QC
IL10 -| NOS2 (indirect effect)
TGFB1/TGFB2/TGFB3 -| NOS2 (indirect effect)
ACE -| KNG1
KNG1 -> BDKRB2
BDKRB2 -> GNAQ/GNA11/119946744 [GNA11]
GNAQ/GNA11/119946744 [GNA11] -> PLCB2 group (PLCB2, PLCB1, PLCB4, PLCB3) (indirect effect)
GNAI1 group (GNAI1, GNAI3, GNAI2, GNAO1) -> PLCB2 group (indirect effect)
GNAL -> ADCY1 (indirect effect)
PIK3R1 group (PIK3R1, PIK3R2, PIK3CB, PIK3CD, PIK3CA, 119939968 [PIK3R1_2_3]) -> AKT1/AKT3/AKT2 via Phosphatidylinositol-3,4,5-trisphosphate
FASLG -> FAS
FAS -> FADD
FADD -> 119930999 [CASP8]
FADD --- CFLAR
CFLAR -| 119930999 [CASP8]
TNFRSF1A -> FADD (indirect effect)
the complex of TGFBR1 + TGFBR2 -> SMAD2 (phosphorylation)
SMAD2 => SERPINE1
FAS -> 119930999 [CASP8] (indirect effect)
119930999 [CASP8] -> NFKBIA (indirect effect)
NFKB1/RELA/119941757 [RELA] => 119947609 [IL2]
the complex of 119921075 [TRAV] + CD3D group (CD3D, CD3E, CD3G, CD247) -> 119930999 [CASP8] (indirect effect)

Genes:
PIK3CB (119925316): phosphatidylinositol-4,5-bisphosphate 3-kinase catalytic subunit alpha/beta/delta [K00922; EC 2.7.1.153]
PIK3CD (119928657): phosphatidylinositol-4,5-bisphosphate 3-kinase catalytic subunit alpha/beta/delta [K00922; EC 2.7.1.153]
PIK3CA (119950473): phosphatidylinositol-4,5-bisphosphate 3-kinase catalytic subunit alpha/beta/delta [K00922; EC 2.7.1.153]
ACE (119934111): peptidyl-dipeptidase A [K01283; EC 3.4.15.1]
FADD (119943567): FAS-associated death domain protein [K02373]
NFKB1 (119947659): nuclear factor NF-kappa-B p105 subunit [K02580]
119939968: phosphoinositide-3-kinase regulatory subunit alpha/beta/delta [K02649]
PIK3R1 (119944606): phosphoinositide-3-kinase regulatory subunit alpha/beta/delta [K02649]
PIK3R2 (119950141): phosphoinositide-3-kinase regulatory subunit alpha/beta/delta [K02649]
TNF (119947339): tumor necrosis factor superfamily, member 2 [K03156]
TNFRSF1A (119946494): tumor necrosis factor receptor superfamily member 1A [K03158]
TRAF6 (119943574): TNF receptor-associated factor 6 [K03175; EC 2.3.2.27]
PPP2R1B (119934741): serine/threonine-protein phosphatase 2A regulatory subunit A [K03456]
PPP2R1A (119945852): serine/threonine-protein phosphatase 2A regulatory subunit A [K03456]
KNG1 (119933256): kininogen [K03898]
BDKRB2 (119930347): bradykinin receptor B2 [K03916]
SERPINE1 (119947122): plasminogen activator inhibitor 1 [K03982]
C1QA (119928338): complement C1q subcomponent subunit A [K03986]
C1QB (119928410): complement C1q subcomponent subunit B [K03987]
C1QC (119928494): complement C1q subcomponent subunit C [K03988]
PPP2R2D (119925838): serine/threonine-protein phosphatase 2A regulatory subunit B [K04354]
PPP2R2C (119926735): serine/threonine-protein phosphatase 2A regulatory subunit B [K04354]
PPP2R2A (119928545): serine/threonine-protein phosphatase 2A regulatory subunit B [K04354]
PPP2R2B (119950415): serine/threonine-protein phosphatase 2A regulatory subunit B [K04354]
MAPK3 (119942057): mitogen-activated protein kinase 1/3 [K04371; EC 2.7.11.24]
FOS (119925518): proto-oncogene protein c-fos [K04379]
PPP2CB (119939119): serine/threonine-protein phosphatase 2A catalytic subunit [K04382; EC 3.1.3.16]
PPP2CA (119950117): serine/threonine-protein phosphatase 2A catalytic subunit [K04382; EC 3.1.3.16]
TGFBR2 (119940832): TGF-beta receptor type-2 [K04388; EC 2.7.11.30]
FASLG (119938602): tumor necrosis factor ligand superfamily member 6 [K04389]
FAS (119925640): tumor necrosis factor receptor superfamily member 6 [K04390]
119930999: caspase-8-like [K04398; EC 3.4.22.61]
MAP2K4 (119923470): mitogen-activated protein kinase kinase 4 [K04430; EC 2.7.12.2]
MAPK8 (119925914): mitogen-activated protein kinase 8/9/10 (c-Jun N-terminal kinase) [K04440; EC 2.7.11.24]
MAPK10 (119947643): mitogen-activated protein kinase 8/9/10 (c-Jun N-terminal kinase) [K04440; EC 2.7.11.24]
MAPK9 (119949288): mitogen-activated protein kinase 8/9/10 (c-Jun N-terminal kinase) [K04440; EC 2.7.11.24]
MAPK13 (119930896): p38 MAP kinase [K04441; EC 2.7.11.24]
MAPK14 (119930897): p38 MAP kinase [K04441; EC 2.7.11.24]
MAPK11 (119937134): p38 MAP kinase [K04441; EC 2.7.11.24]
MAPK12 (119937152): p38 MAP kinase [K04441; EC 2.7.11.24]
JUN (119933602): transcription factor AP-1 [K04448]
AKT1 (119920101): RAC serine/threonine-protein kinase [K04456; EC 2.7.11.1]
AKT3 (119940742): RAC serine/threonine-protein kinase [K04456; EC 2.7.11.1]
AKT2 (119945990): RAC serine/threonine-protein kinase [K04456; EC 2.7.11.1]
CHUK (119938078): inhibitor of nuclear factor kappa-B kinase subunit alpha [K04467; EC 2.7.11.10]
SMAD2 (119925444): mothers against decapentaplegic homolog 2 [K04500]
119934295: interleukin 1 beta [K04519]
GNAO1 (119934006): guanine nucleotide-binding protein G(o) subunit alpha [K04534]
GNAI1 (119920815): guanine nucleotide-binding protein G(i) subunit alpha [K04630]
GNAI3 (119930569): guanine nucleotide-binding protein G(i) subunit alpha [K04630]
GNAI2 (119950279): guanine nucleotide-binding protein G(i) subunit alpha [K04630]
GNAL (119928455): guanine nucleotide-binding protein G(olf) subunit alpha [K04633]
GNAQ (119947837): guanine nucleotide-binding protein G(q) subunit alpha [K04634]
GNA11 (119919420): guanine nucleotide-binding protein subunit alpha-11 [K04635]
119946744: guanine nucleotide-binding protein subunit alpha-11 [K04635]
TGFBR1 (119948891): TGF-beta receptor type-1 [K04674; EC 2.7.11.30]
IFNG (119936702): interferon gamma [K04687]
CFLAR (119930618): CASP8 and FADD-like apoptosis regulator [K04724]
MYD88 (119936248): myeloid differentiation primary response protein MyD88 [K04729]
IRAK1 (119929556): interleukin-1 receptor-associated kinase 1 [K04730; EC 2.7.11.1]
IRAK4 (119949964): interleukin-1 receptor-associated kinase 4 [K04733; EC 2.7.11.1]
NFKBIA (119936543): NF-kappa-B inhibitor alpha [K04734]
119941757: transcription factor p65 [K04735]
RELA (119943910): transcription factor p65 [K04735]
IFNGR1 (119946101): interferon gamma receptor 1 [K05132]
IFNGR2 (119945142): interferon gamma receptor 2 [K05133]
IL6 (119922828): interleukin 6 [K05405]
IL12A (119930961): interleukin 12A [K05406]
119939549: C-C motif chemokine 3 [K05408]
119949108: interferon beta [K05415]
IL12B (119949842): interleukin 12B [K05425]
119947609: interleukin 2 [K05429]
IL10 (119930891): interleukin 10 [K05443]
TICAM1 (119949917): toll-like receptor adapter molecule 1 [K05842]
PLCB2 (119920804): phosphatidylinositol phospholipase C, beta [K05858; EC 3.1.4.11]
PLCB1 (119932112): phosphatidylinositol phospholipase C, beta [K05858; EC 3.1.4.11]
PLCB4 (119932274): phosphatidylinositol phospholipase C, beta [K05858; EC 3.1.4.11]
PLCB3 (119943647): phosphatidylinositol phospholipase C, beta [K05858; EC 3.1.4.11]
CD3D (119935108): T-cell surface glycoprotein CD3 delta chain [K06450]
CD3E (119934657): T-cell surface glycoprotein CD3 epsilon chain [K06451]
CD3G (119934964): T-cell surface glycoprotein CD3 gamma chain [K06452]
CD247 (119938215): CD3Z antigen, zeta polypeptide [K06453]
IKBKB (119928394): inhibitor of nuclear factor kappa-B kinase subunit beta [K07209; EC 2.7.11.10]
IKBKG (119930088): inhibitor of nuclear factor kappa-B kinase subunit gamma [K07210]
ADCY1 (119940015): adenylate cyclase 1 [K08041; EC 4.6.1.1]
119940309: calreticulin [K08057]
CALR (119949383): calreticulin [K08057]
TLR2 (119935856): toll-like receptor 2 [K10159]
TLR4 (119926752): toll-like receptor 4 [K10160]
TLR9 (119949155): toll-like receptor 9 [K10161]
119933403: toll-like receptor 6 [K10169]
119921075: T cell receptor alpha chain V region [K10784]
NOS2 (119939281): nitric-oxide synthase, inducible [K13241; EC 1.14.13.39]
TGFB1 (119945909): transforming growth factor beta-1 [K13375]
TGFB2 (119940759): transforming growth factor beta-2 [K13376]
TGFB3 (119921984): transforming growth factor beta-3 [K13377]

Name of this pathway: Chagas disease - Tachyglossus aculeatus (Australian echidna)
KEGG pathway tacu05142
Class: Human Diseases > Infectious disease: parasitic

Trypanosoma cruzi is an intracellular protozoan parasite that causes Chagas disease, also called American trypanosomiasis. The parasite life cycle involves hematophagous reduviid bugs as vectors. Once parasites enter the host body, they invade diverse host cells including cardiomyocytes. Establishment of infection depends on various parasite molecules such as cruzipain, oligopeptidase B, and trans-sialidase that activate Ca2+ signaling. Internalized parasites escape from the parasitophorous vacuole using secreted pore-forming TcTOX molecule and replicate in the cytosol. Multiplied parasites eventually lyse infected host cells and are released in the circulation. During these events, the parasites manipulate host innate immunity and elicit cardiomyocyte hypertrophy. T lymphocyte responses are also disturbed.
